Organism: Sorghum bicolor
Source: MapMan bin assignment (PLAZA 5.0)

Genes assigned to this bin (2):
- LOC110434060 (60S ribosomal export protein NMD3-like)
- LOC8055149 (60S ribosomal export protein NMD3)

MapMan bin: Protein biosynthesis > ribosome biogenesis > large ribosomal subunit (LSU) > LSU processome > pre-60S ribosomal subunit nuclear export > export factor (NMD3)
Identifier: 17.1.2.2.2.5
Parent bin: Protein biosynthesis > ribosome biogenesis > large ribosomal subunit (LSU) > LSU processome > pre-60S ribosomal subunit nuclear export
